Organism: Mus musculus (translated from human by orthology)

Regulation collected from pathway and interaction resources:
- Foxp3 (Forkhead box protein P3) regulates transcription of [this gene product] [HTRIdb; PMID 20554955]
- Binding partners, no direction known: Hsp90ab1 [HINT, IntAct, Lit-BM-17; PMID 32707033, 22939624]; Ywhae [HINT, IntAct; PMID 32707033, 35271311, 36931259]

Target: Tesk2
Identifier: Q8VCT9
Protein name: Dual specificity testis-specific protein kinase 2